# maker-scaffold5060-snap-gene-0.32 targets

Organism: Eragrostis tef
Source: PlantRegMap
Method: promoter motif matches that lie in conserved elements or pass the FunTFBS conservation filter

Targets with a functional binding site (FunTFBS) (3):
maker-scaffold1239-augustus-gene-1.16, snap_masked-scaffold4106-abinit-gene-0.18, maker-scaffold8793-snap-gene-0.30

Targets with a motif in a conserved element (26):
maker-scaffold3290-augustus-gene-0.14 augustus_masked-scaffold3267-abinit-gene-0.2 maker-scaffold3280-augustus-gene-2.23 maker-scaffold1493-snap-gene-0.45 maker-scaffold1979-augustus-gene-1.23 maker-scaffold867-snap-gene-2.28 augustus_masked-scaffold926-abinit-gene-1.2 augustus_masked-scaffold2091-abinit-gene-0.1 maker-scaffold2296-augustus-gene-1.16 snap_masked-scaffold315-abinit-gene-1.14 augustus_masked-scaffold2155-abinit-gene-3.3 maker-scaffold6255-augustus-gene-1.25 maker-scaffold2045-augustus-gene-2.46 maker-scaffold3279-snap-gene-0.29 snap_masked-scaffold4314-abinit-gene-0.16 maker-scaffold6969-augustus-gene-2.4 maker-scaffold560-snap-gene-0.36 maker-scaffold5151-augustus-gene-0.28 snap_masked-scaffold3854-abinit-gene-1.11 maker-scaffold9972-augustus-gene-1.38 maker-scaffold3400-snap-gene-1.37 maker-scaffold5539-augustus-gene-0.26 maker-scaffold3775-augustus-gene-0.25 maker-scaffold879-snap-gene-0.28 augustus_masked-scaffold2229-abinit-gene-0.4
maker-scaffold1346-snap-gene-0.57
